beta-Alanine metabolism - Streptomyces mobaraensis
KEGG pathway smob00410
Organism: Streptomyces mobaraensis (Prokaryotes > Bacteria > Actinomycetota > Streptomyces)
Projected from a reference pathway through KEGG orthologs, so not all of it need apply to this organism.
Only part of this genome's gene assignments is listed here.
Class: Metabolism > Metabolism of other amino acids

Reactions
Propenoyl-CoA <=> 3-Hydroxypropionyl-CoA. 3-Hydroxypropionyl-CoA <=> Propenoyl-CoA + H2O (R03045, EC 4.2.1.17). Catalysed by enoyl-CoA hydratase: J7W19_22690, J7W19_27720; 3-hydroxyacyl-CoA dehydrogenase / enoyl-CoA hydratase / 3-hydroxybutyryl-CoA epimerase: J7W19_27095.
3-Oxopropanoate => Acetyl-CoA. 3-Oxopropanoate + CoA + NAD+ <=> Acetyl-CoA + CO2 + NADH + H+ (R00705, EC 1.2.1.18, 1.2.1.27). Catalysed by malonate-semialdehyde dehydrogenase (acetylating) / methylmalonate-semialdehyde dehydrogenase: J7W19_11200, J7W19_27700.
3-Oxopropanoate => Acetyl-CoA. 3-Oxopropanoate + CoA + NADP+ <=> Acetyl-CoA + CO2 + NADPH + H+ (R00706, EC 1.2.1.18). Catalysed by malonate-semialdehyde dehydrogenase (acetylating) / methylmalonate-semialdehyde dehydrogenase: J7W19_11200, J7W19_27700.
beta-Alanine <=> 3-Oxopropanoate. beta-Alanine + 2-Oxoglutarate <=> 3-Oxopropanoate + L-Glutamate (R00908, EC 2.6.1.19, 2.6.1.55). Catalysed by 4-aminobutyrate aminotransferase: J7W19_26230; 4-aminobutyrate aminotransferase / (S)-3-amino-2-methylpropionate transaminase / 5-aminovalerate transaminase: gabT (J7W19_23770); taurine---2-oxoglutarate transaminase: J7W19_15170.
beta-Alanine => Pantothenate. ATP + (R)-Pantoate + beta-Alanine <=> AMP + Diphosphate + Pantothenate (R02473, EC 6.3.2.1). Catalysed by pantoate--beta-alanine ligase: J7W19_18100.
L-Aspartate => beta-Alanine. L-Aspartate <=> beta-Alanine + CO2 (R00489, EC 4.1.1.11, 4.1.1.15). Catalysed by aspartate 1-decarboxylase: J7W19_13280, J7W19_28725; glutamate decarboxylase: J7W19_03445.
5,6-Dihydrouracil <=> 3-Ureidopropionate. 5,6-Dihydrouracil + H2O <=> 3-Ureidopropionate (R02269, EC 3.5.2.2). Catalysed by dihydropyrimidinase: hydA (J7W19_26235).
3-Ureidopropionate <=> beta-Alanine. 3-Ureidopropionate + H2O <=> beta-Alanine + CO2 + Ammonia (R00905, EC 3.5.1.6). Catalysed by beta-ureidopropionase: J7W19_26225; beta-ureidopropionase / N-carbamoyl-L-amino-acid hydrolase: J7W19_12485.
3-Aminopropanal => beta-Alanine. 3-Aminopropanal + NAD+ + H2O <=> beta-Alanine + NADH + H+ (R00904, EC 1.2.1.3). Catalysed by aldehyde dehydrogenase (NAD+): J7W19_06380, J7W19_17925, J7W19_20225.
4-Aminobutyraldehyde => 4-Aminobutanoate. 4-Aminobutyraldehyde + NAD+ + H2O <=> 4-Aminobutanoate + NADH + H+ (R02549, EC 1.2.1.3). Catalysed by aldehyde dehydrogenase (NAD+): J7W19_06380, J7W19_17925, J7W19_20225.
